Organism: Ceratophyllum demersum
Source: MapMan bin assignment (PLAZA 5.0)

Genes assigned to this bin (3):
- CDE02G1550
- CDE02G3215
- CDE04G3492

MapMan bin: Protein homeostasis > ubiquitin-proteasome system > N-degron pathways > Ac/N-degron pathway > Doa10 E3 ubiquitin ligase complex > E3 ubiquitin ligase component Doa10
Identifier: 19.2.1.1.1.1
Parent bin: Protein homeostasis > ubiquitin-proteasome system > N-degron pathways > Ac/N-degron pathway > Doa10 E3 ubiquitin ligase complex
